# RNA processing > organelle machinery > post-transcriptional gene expression regulation > plastidial mRNA processing factor (PPR10)

Organism: Medicago truncatula
Source: MapMan bin assignment (PLAZA 5.0)

Genes assigned to this bin (2):
- Medtr3g053350
- Medtr2g036560

Identifier: 16.11.5.3
Parent bin: RNA processing > organelle machinery > post-transcriptional gene expression regulation
